Target: KCNJ5-AS1
Organism: Homo sapiens
Evidence: text mining, prediction, high-throughput screens or automatic expansion of pathway diagrams; not curated as such by hand
Identifier: Q8TAV5
Protein name: Uncharacterized protein KCNJ5-AS1

Text-mined or predicted regulation:
Transcription factors without a cited paper, each regulates transcription of KCNJ5-AS1: CTCF [JASPAR, PAZAR, DoRothEA confidence C]; EGR1, TFAP2C [PAZAR, DoRothEA confidence D]